EMBL GEMs Propionibacterium cyclohexanicum DSM 16859: Oxidative Phosphorylation
Organism: Propionibacterium cyclohexanicum DSM 16859
21 reactions and 26 genes.
The model file names no subsystems; reactions are grouped by the subsystem or pathway that their identifiers have in BiGG, VMH, KEGG or MetaCyc, so a group may be only a fragment of its pathway.

reaction | equation | compartment | EC | gene rule | PMID
G3PD5: Glycerol-3-phosphate dehydrogenase (ubiquinone-8) | Glycerol 3-phosphate + Ubiquinone-8 -> Dihydroxyacetone phosphate + Ubiquinol-8 | cytosol | - | (WP_091967806.1 and WP_091968027.1) or (WP_091967806.1 and WP_091967810.1 and WP_091968027.1) | -
L_LACD2: L-Lactate dehydrogenase (ubiquinone) | L-Lactate + Ubiquinone-8 -> Pyruvate + Ubiquinol-8 | cytosol | 1.1.2.3 | WP_091970068.1 and WP_091970070.1 and WP_091970095.1 | -
POX: Pyruvate oxidase | H2O + Pyruvate + Ubiquinone-8 -> Acetate + CO2 + Ubiquinol-8 | cytosol | - | WP_091966709.1 | -
NADH5: NADH dehydrogenase (ubiquinone-8 ) | H+ + NADH + Ubiquinone-8 -> NAD+ + Ubiquinol-8 | cytosol | - | WP_091970375.1 | -
NADPHQR2: NADPH Quinone Reductase (Ubiquinone-8) | H+ + NADPH + Ubiquinone-8 -> NADP+ + Ubiquinol-8 | cytosol | - | WP_091969078.1 | -
NADTRHD: NAD transhydrogenase | NAD+ + NADPH -> NADH + NADP+ | cytosol | 1.6.1.3 | WP_091969673.1 and WP_091969675.1 | -
NO3R1: Nitrate reductase (Ubiquinol-8) | 2 H+ [cytosol] + Nitrate [cytosol] + Ubiquinol-8 [cytosol] -> H2O [cytosol] + Nitrite [cytosol] + Ubiquinone-8 [cytosol] + 2 H+ [extracellular space] | several | - | WP_091971386.1 and WP_091971388.1 and WP_091971390.1 and WP_091971392.1 | -
NTRIR2x: Nitrite Reductase (NADH) | 5 H+ + 3 NADH + Nitrite -> 2 H2O + 3 NAD+ + Ammonium | cytosol | 1.7.1.4 | WP_091968721.1 and WP_091968723.1 | -
QRr | H+ + NADPH + Ubiquinone -> NADP+ + Ubiquinol | cytosol | - | WP_091970105.1 | -
SUCD4: Succinate dehyrdogenase | FADH2 + Ubiquinone-8 -> FAD + Ubiquinol-8 | cytosol | - | - | -
THD2: NAD(P) transhydrogenase | NADH [cytosol] + NADP+ [cytosol] + 2 H+ [extracellular space] -> 2 H+ [cytosol] + NAD+ [cytosol] + NADPH [cytosol] | several | 1.6.1.1 | WP_091969673.1 and WP_091969675.1 | -
THD2pp: NAD(P) transhydrogenase (periplasm) | NADH [cytosol] + NADP+ [cytosol] + 2 H+ [periplasm] -> 2 H+ [cytosol] + NAD+ [cytosol] + NADPH [cytosol] | several | 1.6.1.1 | WP_091969673.1 and WP_091969675.1 | -
TRDR: Thioredoxin reductase (NADPH) | H+ + NADPH + Oxidized thioredoxin -> NADP+ + Reduced thioredoxin | cytosol | 1.8.1.9 | WP_091970184.1 or WP_091970478.1 or WP_091971032.1 or WP_091971166.1 | -
CYTBD2pp: Cytochrome oxidase bd (menaquinol-8: 2 protons) (periplasm) | 2 H+ [cytosol] + Menaquinol 8 [cytosol] + 0.5 O2 [cytosol] -> H2O [cytosol] + Menaquinone 8 [cytosol] + 2 H+ [periplasm] | several | - | WP_091969087.1 and WP_091970250.1 and WP_091970252.1 and WP_091970254.1 | -
G3PD6: Glycerol-3-phosphate dehydrogenase (menaquinone-8) | Glycerol 3-phosphate + Menaquinone 8 -> Dihydroxyacetone phosphate + Menaquinol 8 | cytosol | - | (WP_091967806.1 and WP_091968027.1) or (WP_091967806.1 and WP_091967810.1 and WP_091968027.1) | -
NO3R2: Nitrate reductase (Menaquinol-8) | 2 H+ [cytosol] + Menaquinol 8 [cytosol] + Nitrate [cytosol] -> H2O [cytosol] + Menaquinone 8 [cytosol] + Nitrite [cytosol] + 2 H+ [extracellular space] | several | - | WP_091971386.1 and WP_091971388.1 and WP_091971390.1 and WP_091971392.1 | -
L_LACD3: L-Lactate dehydrogenase (menaquinone) | L-Lactate + Menaquinone 8 -> Menaquinol 8 + Pyruvate | cytosol | 1.1.2.3 | WP_091970068.1 and WP_091970070.1 and WP_091970095.1 | -
NADH10: NADH dehydrogenase (menaquinone-8 & 0 protons) | H+ + Menaquinone 8 + NADH -> Menaquinol 8 + NAD+ | cytosol | - | WP_091970375.1 | -
G3PD7: Glycerol-3-phosphate dehydrogenase (demethylmenaquinone-8) | 2-Demethylmenaquinone 8 + Glycerol 3-phosphate -> 2-Demethylmenaquinol 8 + Dihydroxyacetone phosphate | cytosol | 1.1.99.5 | (WP_091967806.1 and WP_091968027.1) or (WP_091967806.1 and WP_091967810.1 and WP_091968027.1) | -
TMAOR2e: Trimethylamine N-oxide reductase (demethylmenaquinol 8) | 2-Demethylmenaquinol 8 [cytosol] + H+ [extracellular space] + Trimethylamine N-oxide [extracellular space] -> 2-Demethylmenaquinone 8 [cytosol] + H2O [extracellular space] + Trimethylamine [extracellular space] | several | - | - | -
NADH9: NADH dehydrogenase (demethylmenaquinone-8 & 0 protons) | 2-Demethylmenaquinone 8 + H+ + NADH -> 2-Demethylmenaquinol 8 + NAD+ | cytosol | - | WP_091970375.1 | -